UMP biosynthesis via salvage pathway in Ardeotis kori

Class: Pyrimidine metabolism. Proteins placed by automatic annotation (unreviewed entries).

Sub-pathway: UMP from uridine
Step 1 of 1: uridine/cytidine kinase (EC 2.7.1.48). Genes: Uck1 (ARDKOR_R04066, A0A7K8LE14), Uckl1_0 (ARDKOR_R12638, A0A7K8LI75), Uckl1_1 (ARDKOR_R07011, A0A7K8LM65)
  uridine + ATP = UMP + ADP + H(+) [RHEA:16825]
  cytidine + ATP = CMP + ADP + H(+) [RHEA:24674]
Step 1 of 1: uridine/cytidine kinase (EC 2.7.1.48). Genes: Uck2 (ARDKOR_R06244, A0A7K8KY53)
  cytidine + ATP = CMP + ADP + H(+) [RHEA:24674]
  uridine + ATP = UMP + ADP + H(+) [RHEA:16825]

Sub-pathway: uracil from uridine (phosphorylase route)
Step 1 of 1: uridine phosphorylase (EC 2.4.2.3); pyrimidine-nucleoside phosphorylase (EC 2.4.2.2). Genes: Upp2 (ARDKOR_R10831, A0A7K8L496), Upp1 (ARDKOR_R12314, A0A7K8LAH3)
  uridine + phosphate = alpha-D-ribose 1-phosphate + uracil [RHEA:24388]
